# Valine, leucine and isoleucine biosynthesis - Scandinavium goeteborgense
KEGG pathway sgoe00290
Organism: Scandinavium goeteborgense (Prokaryotes > Bacteria > Enterobacteria > Scandinavium)
Derived from the reference map by orthology, which does not show that the pathway is active here.
Class: Metabolism > Amino acid metabolism

[Valine/isoleucine biosynthesis, pyruvate => valine / 2-oxobutanoate => isoleucine (module M00019, complete in this genome)]
1) Pyruvate => (S)-2-Acetolactate. (S)-2-Acetolactate + CO2 <=> 2 Pyruvate (R00226, EC 2.2.1.6). Catalysed by acetolactate synthase I/II/III large subunit: ilvI (A8O29_019210), A8O29_021870, ilvB (A8O29_000840); acetolactate synthase I/III small subunit: ilvN (A8O29_019205), ilvN (A8O29_000845); acetolactate synthase II small subunit: ilvM (A8O29_021865).
2) (S)-2-Acetolactate <=> 3-Hydroxy-3-methyl-2-oxobutanoic acid (R05071, EC 1.1.1.86). Catalysed by ketol-acid reductoisomerase: ilvC (A8O29_021840).
3) 3-Hydroxy-3-methyl-2-oxobutanoic acid <=> (R)-2,3-Dihydroxy-3-methylbutanoate. (R)-2,3-Dihydroxy-3-methylbutanoate + NADP+ <=> 3-Hydroxy-3-methyl-2-oxobutanoic acid + NADPH + H+ (R04440, EC 1.1.1.86). Catalysed by ketol-acid reductoisomerase: ilvC.
- Alternative to steps 2-3: (S)-2-Acetolactate => (R)-2,3-Dihydroxy-3-methylbutanoate. (R)-2,3-Dihydroxy-3-methylbutanoate + NADP+ <=> (S)-2-Acetolactate + NADPH + H+ (R04439, EC 1.1.1.86). Catalysed by ketol-acid reductoisomerase: ilvC.
4) (R)-2,3-Dihydroxy-3-methylbutanoate => 3-Methyl-2-oxobutanoic acid. (R)-2,3-Dihydroxy-3-methylbutanoate <=> 3-Methyl-2-oxobutanoic acid + H2O (R04441, EC 4.2.1.9). Catalysed by dihydroxy-acid dehydratase: ilvD (A8O29_021855).
5) 3-Methyl-2-oxobutanoic acid => L-Valine. L-Valine + 2-Oxoglutarate <=> 3-Methyl-2-oxobutanoic acid + L-Glutamate (R01214, EC 2.6.1.42). Catalysed by branched-chain amino acid aminotransferase: A8O29_021860.
6) New starting compound: 2-Oxobutanoate => (S)-2-Aceto-2-hydroxybutanoate. Pyruvate + 2-Oxobutanoate <=> (S)-2-Aceto-2-hydroxybutanoate + CO2 (R08648, EC 2.2.1.6). Catalysed by acetolactate synthase I/II/III large subunit: ilvI, A8O29_021870, ilvB; acetolactate synthase I/III small subunit: ilvN; acetolactate synthase II small subunit: ilvM.
7) (S)-2-Aceto-2-hydroxybutanoate <=> (R)-3-Hydroxy-3-methyl-2-oxopentanoate (R05069, EC 1.1.1.86). Catalysed by ketol-acid reductoisomerase: ilvC.
8) (R)-3-Hydroxy-3-methyl-2-oxopentanoate <=> (R)-2,3-Dihydroxy-3-methylpentanoate. (R)-2,3-Dihydroxy-3-methylpentanoate + NADP+ <=> (R)-3-Hydroxy-3-methyl-2-oxopentanoate + NADPH + H+ (R05068, EC 1.1.1.86). Catalysed by ketol-acid reductoisomerase: ilvC.
9) (R)-2,3-Dihydroxy-3-methylpentanoate => (S)-3-Methyl-2-oxopentanoic acid. (R)-2,3-Dihydroxy-3-methylpentanoate <=> (S)-3-Methyl-2-oxopentanoic acid + H2O (R05070, EC 4.2.1.9). Catalysed by dihydroxy-acid dehydratase: ilvD.
10) (S)-3-Methyl-2-oxopentanoic acid => L-Isoleucine. L-Isoleucine + 2-Oxoglutarate <=> (S)-3-Methyl-2-oxopentanoic acid + L-Glutamate (R02199, EC 2.6.1.42). Catalysed by branched-chain amino acid aminotransferase: A8O29_021860.

[Leucine biosynthesis, 2-oxoisovalerate => 2-oxoisocaproate (module M00432, complete in this genome)]
1) 3-Methyl-2-oxobutanoic acid + Acetyl-CoA => alpha-Isopropylmalate. alpha-Isopropylmalate + CoA <=> Acetyl-CoA + 3-Methyl-2-oxobutanoic acid + H2O (R01213, EC 2.3.3.13). Catalysed by 2-isopropylmalate synthase: leuA (A8O29_019225), leuA (A8O29_005270).
2) alpha-Isopropylmalate <=> (2R,3S)-3-Isopropylmalate. alpha-Isopropylmalate <=> 2-Isopropylmaleate + H2O (R03968, EC 4.2.1.33). Catalysed by 3-isopropylmalate/(R)-2-methylmalate dehydratase large subunit: leuC (A8O29_019235); 3-isopropylmalate/(R)-2-methylmalate dehydratase small subunit: leuD (A8O29_019240). Then: (2R,3S)-3-Isopropylmalate <=> 2-Isopropylmaleate + H2O (R04001, EC 4.2.1.33). Catalysed by 3-isopropylmalate/(R)-2-methylmalate dehydratase large subunit: leuC; 3-isopropylmalate/(R)-2-methylmalate dehydratase small subunit: leuD.
3) (2R,3S)-3-Isopropylmalate => 4-Methyl-2-oxopentanoate. (2R,3S)-3-Isopropylmalate + NAD+ <=> (2S)-2-Isopropyl-3-oxosuccinate + NADH + H+ (R04426, EC 1.1.1.85). Catalysed by 3-isopropylmalate dehydrogenase: leuB (A8O29_019230). Then: 4-Methyl-2-oxopentanoate + CO2 <=> (2S)-2-Isopropyl-3-oxosuccinate (R01652). Non-enzymatic.

[Isoleucine biosynthesis, pyruvate => 2-oxobutanoate (module M00535, partly present)]
1) Pyruvate => (R)-2-Methylmalate. Reaction R07399. No gene is listed for this step.
2) (R)-2-Methylmalate => 2-Methylmaleate. (R)-2-Methylmalate <=> 2-Methylmaleate + H2O (R03896, EC 4.2.1.35). Catalysed by 3-isopropylmalate/(R)-2-methylmalate dehydratase large subunit: leuC; 3-isopropylmalate/(R)-2-methylmalate dehydratase small subunit: leuD.
3) 2-Methylmaleate => D-erythro-3-Methylmalate. 2-Methylmaleate + H2O <=> D-erythro-3-Methylmalate (R03898, EC 4.2.1.35). Catalysed by 3-isopropylmalate/(R)-2-methylmalate dehydratase large subunit: leuC; 3-isopropylmalate/(R)-2-methylmalate dehydratase small subunit: leuD.
4) D-erythro-3-Methylmalate => 2-Oxobutanoate. 2-Oxobutanoate + CO2 + NADH + H+ <=> D-erythro-3-Methylmalate + NAD+ (R00994, EC 1.1.1.85). Catalysed by 3-isopropylmalate dehydrogenase: leuB.

[Further reactions]
- L-Threonine => 2-Oxobutanoate. L-Threonine <=> 2-Oxobutanoate + Ammonia (R00996, EC 4.3.1.19). Catalysed by threonine dehydratase: ilvA (A8O29_021850), tdcB (A8O29_005400).
- 3-Methyl-2-oxobutanoic acid <=> L-Valine. L-Valine + Pyruvate <=> 3-Methyl-2-oxobutanoic acid + L-Alanine (R01215, EC 2.6.1.66). Catalysed by valine--pyruvate aminotransferase: avtA (A8O29_001345); alanine-synthesizing transaminase: alaA (A8O29_007060).
- L-Leucine <=> 4-Methyl-2-oxopentanoate. L-Leucine + 2-Oxoglutarate <=> 4-Methyl-2-oxopentanoate + L-Glutamate (R01090, EC 2.6.1.42). Catalysed by branched-chain amino acid aminotransferase: A8O29_021860.

[Modules complete in this genome]
- Valine/isoleucine biosynthesis, pyruvate => valine / 2-oxobutanoate => isoleucine (M00019)
- Isoleucine biosynthesis, threonine => 2-oxobutanoate => isoleucine (M00570)
- Leucine biosynthesis, 2-oxoisovalerate => 2-oxoisocaproate (M00432)
